# Protein translocation > peroxisome > importomer translocation system > receptor polyubiquitination system > component Pex10

Organism: Secale cereale
Source: MapMan bin assignment (PLAZA 5.0)

Genes assigned to this bin (1):
- GWHGASIY007368

Identifier: 23.4.1.4.2
Parent bin: Protein translocation > peroxisome > importomer translocation system > receptor polyubiquitination system
